Escherichia coli TUM18530
=========================

Carbohydrate-active enzymes of this genome, by CAZy family (locus or protein name [GenBank protein]).
Taxonomy ID: 562
Lineage: cellular organisms; Bacteria; Pseudomonadati; Pseudomonadota; Gammaproteobacteria; Enterobacterales; Enterobacteriaceae; Escherichia
Glycoside Hydrolases (GH) in 50 proteins; GlycosylTransferases (GT) in 45 proteins; Carbohydrate Esterases (CE) in 5 proteins; Carbohydrate-Binding Modules (CBM) in 8 proteins

GH1 (3): TUM18530_08180 (BglA) [BCG30587.1]; TUM18530_21380 (CelA) [BCG31907.1]; TUM18530_10220 [BCG30791.1]
GH2 (3): TUM18530_06430 (EbgA) [BCG30412.1]; TUM18530_20830 (UidA) [BCG31852.1]; TUM18530_33360 (LacZ) [BCG33105.1]
GH3 (2): TUM18530_15370 [BCG31306.1]; TUM18530_25030 (NagZ) [BCG32272.1]
GH4 (3): TUM18530_40390 [BCG33808.1]; TUM18530_19670 [BCG31736.1]; TUM18530_00160 [BCG29785.1]
GH8 (1): TUM18530_01890 [BCG29958.1]
GH13 (4): TUM18530_23130 [BCG32082.1]; TUM18530_39000 [BCG33669.1]; TUM18530_01420 (MalS) [BCG29911.1]; TUM18530_17470 (AmyA) [BCG31516.1]
GH19 (1): TUM18530_34520 [BCG33221.1]
GH23 (4): TUM18530_24380 (EmtA) [BCG32207.1]; TUM18530_07580 (MltC) [BCG30527.1]; TUM18530_37890 (SlT) [BCG33558.1]; TUM18530_11420 (MltF) [BCG30911.1]
GH23+CBM50+CBM50 (1): TUM18530_35730 (MltD) [BCG33342.1]
GH25 (1): TUM18530_15700 [BCG31339.1]
GH31 (2): TUM18530_00540 (YicI) [BCG29823.1]; TUM18530_42890 (YihQ) [BCG34058.1]
GH32 (2): TUM18530_40040 (CscA) [BCG33773.1]; TUM18530_13260 [BCG31095.1]
GH36 (1): TUM18530_40020 [BCG33771.1]
GH37 (2): TUM18530_24290 (TreA) [BCG32198.1]; TUM18530_02010 (TreF) [BCG29970.1]
GH63 (1): TUM18530_06390 (YgjK) [BCG30408.1]
GH65 (1): TUM18530_23060 (fragment) [BCG32075.1]
GH73 (1): TUM18530_25280 (FlgJ) [BCG32297.1]
GH77 (1): TUM18530_03370 (MalQ) [BCG30106.1]
GH102 (1): TUM18530_09240 (MltA) [BCG30693.1]
GH103 (1): TUM18530_10370 (MltB) [BCG30806.1]
GH127 (1): TUM18530_01370 [BCG29906.1]
GH186 (2): TUM18530_25590 (MdoG) [BCG32328.1]; TUM18530_22470 (MdoD) [BCG32016.1]
GHnc (7): TUM18530_01430 [BCG29912.1]; TUM18530_50250 [BCG34794.1]; TUM18530_46580 [BCG34427.1]; TUM18530_48440 [BCG34613.1]; TUM18530_10740 [BCG30843.1]; TUM18530_08850 (PbL) (fragment) [BCG30654.1]; TUM18530_25130 (YceG) [BCG32282.1]
GT2 (11): TUM18530_16340 [BCG31403.1]; TUM18530_16110 [BCG31380.1]; TUM18530_26050 (PgaC) [BCG32374.1]; TUM18530_25580 (MdoH) [BCG32327.1]; TUM18530_02690 [BCG30038.1]; TUM18530_00950 (YibD) [BCG29864.1]; TUM18530_01870 (BcsA) [BCG29956.1]; TUM18530_16390 [BCG31408.1]; TUM18530_16370 [BCG31406.1]; TUM18530_16150 [BCG31384.1]; TUM18530_14200 (ArnC) [BCG31189.1]
GT2+GT25 (1): TUM18530_35120 [BCG33281.1]
GT4 (3): TUM18530_00820 [BCG29851.1]; TUM18530_16200 [BCG31389.1]; TUM18530_16260 (WcaL) [BCG31395.1]
GT5 (1): TUM18530_03240 (GlgA) [BCG30093.1]
GT8 (3): TUM18530_00850 (WaaT) [BCG29854.1]; TUM18530_00840 (WaaO) [BCG29853.1]; TUM18530_00870 (WaaW) [BCG29856.1]
GT9 (3): TUM18530_00910 [BCG29860.1]; TUM18530_00900 (RfaC) [BCG29859.1]; TUM18530_00810 (fragment) [BCG29850.1]
GT19 (1): TUM18530_35970 (LpxB) [BCG33366.1]
GT20 (1): TUM18530_17740 (OtsA) [BCG31543.1]
GT25 (1): TUM18530_00880 (WaaX) [BCG29857.1]
GT26 (1): TUM18530_43650 (WecG) [BCG34134.1]
GT28 (1): TUM18530_36870 (MurG) [BCG33456.1]
GT30 (1): TUM18530_00800 [BCG29849.1]
GT32 (1): TUM18530_16350 (RfaG) [BCG31404.1]
GT35 (2): TUM18530_03360 (MalP) [BCG30105.1]; TUM18530_03250 (GlgP) [BCG30094.1]
GT51 (4): TUM18530_05160 (MtgA) [BCG30285.1]; TUM18530_36280 (MrcB) [BCG33397.1]; TUM18530_03570 (MrcA) [BCG30126.1]; TUM18530_11820 [BCG30951.1]
GT56 (1): TUM18530_43670 (WecF) [BCG34136.1]
GT83 (1): TUM18530_14170 (ArnT) [BCG31186.1]
GT119 (2): TUM18530_30740 (MrdB) [BCG32843.1]; TUM18530_36880 (FtsW) [BCG33457.1]
GT120 (1): TUM18530_43660 (WzyE) [BCG34135.1]
GT121 (1): TUM18530_00890 (WaaL) [BCG29858.1]
GTnc (3): TUM18530_50620 [BCG34831.1]; TUM18530_31430 (NfrB) [BCG32912.1]; TUM18530_16130 [BCG31382.1]
CE4+GH153 (1): TUM18530_26040 (PgaB) [BCG32373.1]
CE8 (1): TUM18530_29490 (YbhC) [BCG32718.1]
CE9 (2): TUM18530_05870 [BCG30356.1]; TUM18530_30430 (NagA) [BCG32812.1]
CE11 (1): TUM18530_36810 (LpxC) [BCG33450.1]
CBM34+GH13 (1): TUM18530_32800 [BCG33049.1]
CBM48+GH13 (2): TUM18530_03220 (GlgX) [BCG30091.1]; TUM18530_03210 (GlgB) [BCG30090.1]
CBM50 (4): TUM18530_08530 [BCG30622.1]; TUM18530_09980 (NlpD) [BCG30767.1]; TUM18530_18120 (YebA) [BCG31581.1]; TUM18530_10670 (YgaU) [BCG30836.1]